Atrazine degradation in Pseudocercospora fijiensis CIRAD86

Class: Xenobiotic degradation. Proteins placed by automatic annotation (unreviewed entries).

Sub-pathway: biuret from cyanurate
Step 1 of 1: cyanuric acid amidohydrolase (EC 3.5.2.15). Genes: MYCFIDRAFT_207204 (M2ZZ64)
  cyanurate + H2O = 1-carboxybiuret + H(+) [RHEA:70363]
